A KEGG organism pathway
Organism: Rhodoferax sediminis CHu59-6-5 (Prokaryotes > Bacteria > Betaproteobacteria > Rhodoferax)
Genes are placed on KEGG's reference pathway by orthology. The organism may not use every step.

Reactions:
  5-Methylphenazine-1-carboxylate => Pyocyanine. 5-Methylphenazine-1-carboxylate + NADH + Oxygen <=> Pyocyanine + NAD+ + CO2 + H2O (R11346, EC 1.14.13.218). Catalysed by 5-methylphenazine-1-carboxylate 1-monooxygenase: EUB48_12265.
  Chorismate => Anthranilate. Chorismate + L-Glutamine <=> Anthranilate + Pyruvate + L-Glutamate (R00986, EC 4.1.3.27). Catalysed by anthranilate synthase component I: EUB48_01405; anthranilate synthase component II: EUB48_01410.
  Phenazine-1-carboxylate => 1-Hydroxyphenazine. Phenazine-1-carboxylate + NADH + Oxygen + H+ <=> 1-Hydroxyphenazine + NAD+ + CO2 + H2O (R11578, EC 1.14.13.218). Catalysed by 5-methylphenazine-1-carboxylate 1-monooxygenase: EUB48_12265.

Name of this pathway: Phenazine biosynthesis - Rhodoferax sediminis CHu59-6-5
KEGG pathway rhf00405
Class: Metabolism > Biosynthesis of other secondary metabolites
